MapMan bin: Coenzyme metabolism > iron-sulfur cluster assembly machinery > mitochondrial ISC system > assembly phase > frataxin
Species: Helianthus annuus
Database: MapMan bin assignment (PLAZA 5.0)
Identifier: 7.11.2.1.3
Parent bin: Coenzyme metabolism > iron-sulfur cluster assembly machinery > mitochondrial ISC system > assembly phase

Genes assigned to this bin (2):
- HanXRQChr04g0112441
- HanXRQChr17g0543121
